CTP biosynthesis via de novo pathway in Flintibacter hominis

Class: Pyrimidine metabolism. Proteins placed by automatic annotation (unreviewed entries).

Sub-pathway: UDP from UMP (UMPK route)
Step 1 of 1: UMP kinase (EC 2.7.4.22). Genes: pyrH (H8S11_06090, A0A8J6M833)
  UMP + ATP = UDP + ADP [RHEA:24400]

Sub-pathway: CTP from UDP
Step 2 of 2: CTP synthase (glutamine hydrolyzing) (EC 6.3.4.2). Genes: pyrG (H8S11_10350, A0A8J6J0T0)
  UTP + L-glutamine + ATP + H2O = CTP + L-glutamate + ADP + phosphate + 2 H(+) [RHEA:26426]
  L-glutamine + H2O = L-glutamate + NH4(+) [RHEA:15889]
  UTP + NH4(+) + ATP = CTP + ADP + phosphate + 2 H(+) [RHEA:16597]
